MapMan bin: RNA processing > RNA homeostasis > Exosome complex > EXO9 core complex > component RRP43
Species: Physcomitrium patens
Database: MapMan bin assignment (MapMan store resource 542)
Identifier: 16.4.2.1.4
Parent bin: RNA processing > RNA homeostasis > Exosome complex > EXO9 core complex

Genes assigned to this bin (1):
- pp3c19_14820v3.1
